(R)-pantothenate biosynthesis in Alishewanella jeotgali KCTC 22429

Class: Cofactor biosynthesis. Proteins placed by automatic annotation (unreviewed entries).

Sub-pathway: (R)-pantoate from 3-methyl-2-oxobutanoate
Step 1 of 2: 3-methyl-2-oxobutanoate hydroxymethyltransferase (EC 2.1.2.11). Genes: panB (AJE_13040, H3ZGV8)
  (6R)-5,10-methylene-5,6,7,8-tetrahydrofolate + 3-methyl-2-oxobutanoate + H2O = 2-dehydropantoate + (6S)-5,6,7,8-tetrahydrofolate [RHEA:11824]
Step 2 of 2: 2-dehydropantoate 2-reductase (EC 1.1.1.169). Genes: AJE_14630 (H3ZHR8)
  (R)-pantoate + NADP(+) = 2-dehydropantoate + NADPH + H(+) [RHEA:16233]

Sub-pathway: (R)-pantothenate from (R)-pantoate and beta-alanine
Step 1 of 1: pantoate--beta-alanine ligase (AMP-forming) (EC 6.3.2.1). Genes: panC (AJE_13035, H3ZGV7)
  (R)-pantoate + beta-alanine + ATP = (R)-pantothenate + AMP + diphosphate + H(+) [RHEA:10912]
